Organism: Kalanchoe laxiflora
Source: KlaxifloraCyc enzyme list, placed on PMN pathways by enzyme name (computationally predicted pathway/genome database)

Steps:
1. carbamate + 2 H+ => CO2 + ammonium (EC 4.2.1.104; spontaneous)
   follows step 3
2. CO2 + H2O <=> hydrogen carbonate + H+ (EC 4.2.1.1)
   enzyme: carbonic anhydrase, encoded by Kalax.0018s0105, Kalax.0147s0048, Kalax.0005s0286, Kalax.0162s0091, Kalax.0009s0023, Kalax.0090s0001, Kalax.0090s0003, Kalax.0060s0136, Kalax.0060s0138, Kalax.1168s0010, Kalax.0004s0295, Kalax.0179s0037, Kalax.0241s0061, Kalax.0067s0033, Kalax.0112s0092, Kalax.0904s0013, Kalax.1051s0009, Kalax.0740s0020, Kalax.0037s0054, Kalax.1294s0008
3. cyanate + hydrogen carbonate + H+ => carbamate + CO2 (EC 4.2.1.104)
   enzyme: cyanase, encoded by Kalax.0227s0042, Kalax.0003s0220

Genes (22): Kalax.0018s0105, Kalax.0147s0048, Kalax.0005s0286, Kalax.0162s0091, Kalax.0009s0023, Kalax.0090s0001, Kalax.0090s0003, Kalax.0060s0136, Kalax.0060s0138, Kalax.1168s0010, Kalax.0004s0295, Kalax.0179s0037, Kalax.0241s0061, Kalax.0067s0033, Kalax.0112s0092, Kalax.0904s0013, Kalax.1051s0009, Kalax.0740s0020, Kalax.0037s0054, Kalax.1294s0008, Kalax.0227s0042, Kalax.0003s0220

This is the pathway cyanate degradation

Identifier: CYANCAT-PWY
Synonyms: cyanate catabolism
Pathway class: Detoxification; Nitrogen Compound Metabolism
Evidence in the reference record: experimental

Summary (from the reference record of this pathway):
General background: The catabolic activities involved in the degradation of cyanate in plants correspond to the outlined pathway in microorganisms [PMID 12232176]. The first enzyme, catalyzing the hydratation of cyanate to form the intermediate carbamate and final products ammonia and carbon dioxide (former EC 4.3.99.1 has been changed to the present EC 4.2.1.104) has not yet been identified in Arabidopsis. The second step catalyzed by carbonic anhydrase (syn. carbonate dehydratase - EC 4.2.1.1) comprises the reversible hydration of CO2 to bicarbonate, a reaction underlying many diverse physiological processes [PMID 8673298]. About the pathway: Carbonic anhydrases (CA's) in plants are divided into three groups, α-CA, β-CA and γ-CA. Carbon anhydrases are zinc metalloenzymes representing one of the most abundant soluble proteins in leaves of higher plants. Although identified in the three domains of life: archaea, bacteria and plants, underlining their vital metabolic importance, none of the carbonic anhydrases have been characterized in plants on a biochemical basis. However, their various functions exceeding the mere detoxification of cyanate has been the late focus in research elucidating the catalytic function [PMID 12147257] and role of CA's in plant metabolism. To date eight α-CAs, six β-CAs [PMID 17407539] and three γ-CAs (plus two γ-CA like proteins) [PMID 15604675] [PMID 16407270] have been identified in Arabidopsis thaliana. The familie of β-CA, restricted to plants and other eucaryotes [PMID 8673298] has been found to be involved in maintaining the supply of CO2 for Rubisco in the chloroplast [PMID 1463847] [PMID 8029363] or as a cytosolic enzyme catalyzing bicarbonate synthesis to feed the PEP carboxylase [PMID 7520589]. Β-carbonic anhydrases are targeted toward chloroplast (βCA1, βCA5), cytosol (β-CA2, β-CA3), plasma membrane (β-CA4) and mitochondria (β-CA6). This targeting and specific induced expression of those genes indicates that β-CA's play particular roles in the various compartments, tissues and organs of plants [PMID 17407539]. The γ-CA's, including the γ-CA like proteins have been demonstrated to be part of the complex of mitochondrial complex I [PMID 15821992] forming one out of three subcomplexes, i.e. the spherical extra matrix domain [PMID 16407270].
